Pentose phosphate pathway in Mannheimia haemolytica M42548
Subsystem of EMBL GEMs Mannheimia haemolytica M42548, a genome-scale metabolic model of Mannheimia haemolytica M42548. It holds 12 reactions and 10 genes.
The model file names no subsystems; reactions are grouped by the subsystem or pathway that their identifiers have in BiGG, VMH, KEGG or MetaCyc, so a group may be only a fragment of its pathway.

reaction | equation | compartment | EC | gene rule | PMID
2-dehydro-3-deoxy-phosphogluconate aldolase | 2-Dehydro-3-deoxy-D-gluconate 6-phosphate → Glyceraldehyde 3-phosphate + Pyruvate | cytosol | 4.1.2.55 | CKG22_RS00540 | -
Transaldolase | Glyceraldehyde 3-phosphate + Sedoheptulose 7-phosphate ⇌ D-Erythrose 4-phosphate + D-Fructose 6-phosphate | cytosol | 2.2.1.2 | tal | -
Sedoheptulose 1,7-bisphosphate D-glyceraldehyde-3-phosphate-lyase | Sedoheptulose 1,7-bisphosphate ⇌ Dihydroxyacetone phosphate + D-Erythrose 4-phosphate | cytosol | 4.1.2.13 | fbaA | -
Transketolase | D-Erythrose 4-phosphate + D-Xylulose 5-phosphate ⇌ D-Fructose 6-phosphate + Glyceraldehyde 3-phosphate | cytosol | 2.2.1.1 | tkt | -
Transketolase | Alpha-D-Ribose 5-phosphate + D-Xylulose 5-phosphate ⇌ Glyceraldehyde 3-phosphate + Sedoheptulose 7-phosphate | cytosol | 2.2.1.1 | tkt | -
Phosphofructokinase (s7p) | ATP + Sedoheptulose 7-phosphate → ADP + H+ + Sedoheptulose 1,7-bisphosphate | cytosol | 2.7.1.11 | pfkA | -
Beta-D-Glucose-6-phosphate NADP+ 1-oxoreductase | Nicotinamide adenine dinucleotide phosphate + Beta D glucose 6 phosphate → 6-phospho-D-glucono-1,5-lactone + H+ + Nicotinamide adenine dinucleotide phosphate - reduced | cytosol | 1.1.1.49 | zwf | -
Glucose 6-phosphate dehydrogenase | D-Glucose 6-phosphate + Nicotinamide adenine dinucleotide phosphate ⇌ 6-phospho-D-glucono-1,5-lactone + H+ + Nicotinamide adenine dinucleotide phosphate - reduced | cytosol | 1.1.1.49 | zwf | -
6-phosphogluconolactonase | 6-phospho-D-glucono-1,5-lactone + H2O → 6-Phospho-D-gluconate + H+ | cytosol | 3.1.1.31 | pgl | -
Phosphogluconate dehydrogenase | 6-Phospho-D-gluconate + Nicotinamide adenine dinucleotide phosphate → CO2 + Nicotinamide adenine dinucleotide phosphate - reduced + D-Ribulose 5-phosphate | cytosol | 1.1.1.44 | gnd | -
Ribulose 5-phosphate 3-epimerase | D-Ribulose 5-phosphate ⇌ D-Xylulose 5-phosphate | cytosol | 5.1.3.1 | rpe | -
Ribose-5-phosphate isomerase | Alpha-D-Ribose 5-phosphate ⇌ D-Ribulose 5-phosphate | cytosol | 5.3.1.6 | rpiA | -